Organism: Quercus lobata
Source: MapMan bin assignment (PLAZA 5.0)

Phospholipid:sterol acyltransferase (1):
QL09p040550

Acyl-CoA:cholesterol acyltransferase (9):
LOC115992444, QL08p008119, LOC115992241, LOC115975401, QL11p036470, QL08p008151, LOC115950536, LOC115983835, LOC115957724

MapMan bin: Lipid metabolism > phytosterol biosynthesis > phytosterol esterification
Identifier: 5.5.4
Parent bin: Lipid metabolism > phytosterol biosynthesis
Child terms with annotated genes: Lipid metabolism > phytosterol biosynthesis > phytosterol esterification > phospholipid:sterol acyltransferase (1); Lipid metabolism > phytosterol biosynthesis > phytosterol esterification > acyl-CoA:cholesterol acyltransferase (9)
